A KEGG organism pathway
Organism: Ruminococcus sp. SR1/5 (Prokaryotes > Bacteria > Clostridia > Ruminococcus)
Derived from the reference map by orthology, which does not show that the pathway is active here.
Only part of this genome's gene assignments is listed here.

Genes
* CK1_05510: pseudouridine synthase family [K01972; EC 6.5.1.2]
* CK1_31700: DNA ligase, NAD-dependent [K01972; EC 6.5.1.2]
* CK1_36340: primary replicative DNA helicase [K02314; EC 5.6.2.3]
* CK1_18320: DNA primase [K02316; EC 2.7.7.101]
* CK1_28210: DNA polymerase III, beta subunit [K02338; EC 2.7.7.7]
* CK1_39520: DNA polymerase III, delta subunit [K02340; EC 2.7.7.7]
* CK1_28540: hypothetical protein [K02341; EC 2.7.7.7]
* CK1_17210: DNA polymerase III, subunits gamma and tau [K02343; EC 2.7.7.7]
* CK1_03130: single stranded DNA-binding protein (ssb) [K03111]
* CK1_10160: single stranded DNA-binding protein (ssb) [K03111]
* CK1_30150: single-strand binding protein [K03111]
* CK1_36390: single-strand binding protein [K03111]
* CK1_08120: Ribonuclease HI [K03469; EC 3.1.26.4]
* CK1_14170: Ribonuclease HI [K03469; EC 3.1.26.4]
* CK1_12850: Ribonuclease HII [K03470; EC 3.1.26.4]
* CK1_00520: DNA polymerase III catalytic subunit, PolC type [K03763; EC 2.7.7.7]

Name of this pathway: DNA replication - Ruminococcus sp. SR1/5
KEGG pathway rum03030
Class: Genetic Information Processing > Replication and repair
